# ADGRL1
Organism: Bos taurus
Protein name: Adhesion G protein-coupled receptor L1

Receptors in cell-cell communication lists:
NRXN1 (Neurexin-1): listed by ConnectomeDB2025; inferred from the human pair; PMID 22262843
NRXN2: listed by ConnectomeDB2025; inferred from the human pair; PMID 22262843
NRXN3 (Neurexin-3-beta): listed by ConnectomeDB2025; inferred from the human pair; PMID 22262843
TENM2: listed by ConnectomeDB2025; inferred from the human pair; PMID 21724987
TENM4: listed by ConnectomeDB2025; inferred from the human pair; PMID 24273166